L-methionine biosynthesis via salvage pathway in Dethiosulfovibrio peptidovorans DSM 11002

Class: Amino-acid biosynthesis. Proteins placed by automatic annotation (unreviewed entries).

Sub-pathway: L-methionine from S-methyl-5-thio-alpha-D-ribose 1-phosphate
Step 1 of 6: S-methyl-5-thioribose-1-phosphate isomerase (EC 5.3.1.23). Genes: mtnA (Dpep_2258, D2Z419)
  5-(methylsulfanyl)-alpha-D-ribose 1-phosphate = 5-(methylsulfanyl)-D-ribulose 1-phosphate [RHEA:19989]
